Pathway: Glycosaminoglycan degradation - Chrysemys picta (western painted turtle)
KEGG pathway cpic00531
Organism: Chrysemys picta (western painted turtle) (Eukaryotes > Animals > Reptiles > Testudines)
The steps and any description are KEGG's general ones. This genome's genes are matched to them by orthology.
Class: Metabolism > Glycan biosynthesis and metabolism

Heparan sulfate degradation (module M00078, complete in this genome)
1. Heparan sulfate <=> (GlcA)2 (GlcN)1 (GlcNAc)1 (LIdoA)1 (S)4. Heparan sulfate + H2O <=> Heparan sulfate + G13034 (R07811, EC 3.2.1.166, 3.2.1.-). Catalysed by heparanase: HPSE (101942907); heparanase 2: HPSE2 (101951758).
2. (GlcA)2 (GlcN)1 (GlcNAc)1 (LIdoA)1 (S)4 => (GlcA)2 (GlcN)1 (GlcNAc)1 (LIdoA)1 (S)3. G13034 + H2O <=> G13035 + Sulfate (R07812, EC 3.1.6.13). Catalysed by iduronate 2-sulfatase: IDS (101944748).
3. (GlcA)2 (GlcN)1 (GlcNAc)1 (LIdoA)1 (S)3 => (GlcA)2 (GlcN)1 (GlcNAc)1 (S)3. G13035 + H2O <=> G13036 + L-Iduronic acid (R07813, EC 3.2.1.76). Catalysed by L-iduronidase: IDUA (101949799).
4. (GlcA)2 (GlcN)1 (GlcNAc)1 (S)3 => (GlcA)2 (GlcN)1 (GlcNAc)1 (S)2. G13036 + H2O <=> G13037 + Sulfate (R07814, EC 3.10.1.1). Catalysed by N-sulfoglucosamine sulfohydrolase: SGSH (101954045).
5. (GlcA)2 (GlcN)1 (GlcNAc)1 (S)2 => (GlcA)2 (GlcNAc)2 (S)2. Acetyl-CoA + G13037 <=> CoA + G13038 (R07815, EC 2.3.1.78). Catalysed by heparan-alpha-glucosaminide N-acetyltransferase: HGSNAT (101949968).
6. (GlcA)2 (GlcNAc)2 (S)2 => (GlcA)2 (GlcNAc)1 (S)2. G13038 + H2O <=> G13039 + N-Acetyl-D-glucosamine (R07816, EC 3.2.1.50). Catalysed by alpha-N-acetylglucosaminidase: NAGLU (101935804).
7. (GlcA)2 (GlcNAc)1 (S)2 => (GlcA)2 (GlcNAc)1 (S)1. Reaction R07817. No gene is listed for this step.
8. (GlcA)2 (GlcNAc)1 (S)1 => (GlcA)1 (GlcNAc)1 (S)1. G13040 + H2O <=> G09660 + D-Glucuronate (R07818, EC 3.2.1.31). Catalysed by beta-glucuronidase: GUSB (101931811).
9. (GlcA)1 (GlcNAc)1 (S)1 => (GlcA)1 (GlcNAc)1. G09660 + H2O <=> G02632 + Sulfate (R07819, EC 3.1.6.14). Catalysed by N-acetylglucosamine-6-sulfatase: 101939844, GNS (101949342).

Keratan sulfate degradation (module M00079, complete in this genome)
1. Keratan sulfate => (Gal)2 (GlcNAc)2 (S)3. Reaction R07805. No gene is listed for this step.
2. (Gal)2 (GlcNAc)2 (S)3 => (Gal)2 (GlcNAc)2 (S)2. G01945 + H2O <=> G01977 + Sulfate (R07806, EC 3.1.6.4). Catalysed by N-acetylgalactosamine-6-sulfatase: GALNS (101934226).
3. (Gal)2 (GlcNAc)2 (S)2 => (Gal)1 (GlcNAc)2 (S)2. G01977 + H2O <=> G13073 + D-Galactose (R07807, EC 3.2.1.23). Catalysed by beta-galactosidase: GLB1 (101948060).
4. (Gal)1 (GlcNAc)2 (S)2 => (Gal)1 (GlcNAc)2 (S)1. G13073 + H2O <=> G13074 + Sulfate (R07808, EC 3.1.6.14). Catalysed by N-acetylglucosamine-6-sulfatase: 101939844, GNS.
5. (Gal)1 (GlcNAc)2 (S)1 => (Gal)1 (GlcNAc)1 (S)1. G13074 + H2O <=> G01391 + N-Acetyl-D-glucosamine (R07809, EC 3.2.1.52). Catalysed by hexosaminidase: HEXA (101931517), HEXB (101951939).
- Alternative to steps 4-5: (Gal)1 (GlcNAc)2 (S)2 => (Gal)1 (GlcNAc)1 (S)1. G13073 + H2O <=> G01391 + N-Acetyl-D-glucosamine 6-sulfate (R07810, EC 3.2.1.52). Catalysed by hexosaminidase: HEXA, HEXB.

Dermatan sulfate degradation (module M00076, complete in this genome)
1. Dermatan sulfate => (GalNAc)2 (GlcA)1 (LIdoA)1 (S)3. Reaction R07820. No gene is listed for this step.
2. (GalNAc)2 (GlcA)1 (LIdoA)1 (S)3 => (GalNAc)2 (GlcA)1 (LIdoA)1 (S)2. G13041 + H2O <=> G13042 + Sulfate (R07821, EC 3.1.6.13). Catalysed by iduronate 2-sulfatase: IDS.
3. (GalNAc)2 (GlcA)1 (LIdoA)1 (S)2 => (GalNAc)2 (GlcA)1 (S)2. G13042 + H2O <=> G12336 + L-Iduronic acid (R07822, EC 3.2.1.76). Catalysed by L-iduronidase: IDUA.
4. (GalNAc)2 (GlcA)1 (S)2 => (GalNAc)2 (GlcA)1 (S)1. G12336 + H2O <=> G13043 + Sulfate (R07823, EC 3.1.6.12). Catalysed by arylsulfatase B: ARSB (101938081).
5. (GalNAc)2 (GlcA)1 (S)1 => DWA-2. G13043 + H2O <=> DWA-2 + N-Acetylgalactosamine (R07824, EC 3.2.1.35). Catalysed by hyaluronoglucosaminidase: 101937040, HYAL2 (101939316), HYAL3 (101941627), 101942498, HYAL4 (101942774), HYAL1 (101944873), SPAM1 (101946842).

Further reactions
- (GalNAc)2 (GlcA)1 (S)2 => DWA-2. G12336 + H2O <=> DWA-2 + N-Acetylgalactosamine 4-sulfate (R07825, EC 3.2.1.35). Catalysed by hyaluronoglucosaminidase: 101937040, HYAL2, HYAL3, 101942498, HYAL4, HYAL1, SPAM1.
- Hyaluronic acid => (GlcA)2 (GlcNAc)2. Hyaluronic acid + H2O <=> Hyaluronic acid + G00526 (R10905, EC 3.2.1.35). Catalysed by hyaluronoglucosaminidase: 101937040, HYAL2, HYAL3, 101942498, HYAL4, HYAL1, SPAM1.
- (GlcA)2 (GlcNAc)2 => (GlcA)1 (GlcNAc)2. G00526 + H2O <=> G00711 + D-Glucuronate (R10830, EC 3.2.1.31). Catalysed by beta-glucuronidase: GUSB.

Modules complete in this genome
- Dermatan sulfate degradation (M00076)
- Chondroitin sulfate degradation (M00077)
- Heparan sulfate degradation (M00078)
- Keratan sulfate degradation (M00079)
